A KEGG organism pathway
Organism: Corynebacterium glutamicum ATCC 13032 (Bielefeld) (Prokaryotes > Bacteria > Actinomycetota > Corynebacterium)
Derived from the reference map by orthology, which does not show that the pathway is active here.

Reactions
- GM4 => Galactosylceramide. Galactosylceramide + N-Acetylneuraminate <=> GM4 + H2O (R04018, EC 3.2.1.18). Catalysed by sialidase-1: nanH (cg1756), cg1754.
- GM3 => Lactosylceramide. Lactosylceramide + N-Acetylneuraminate <=> GM3 + H2O (R03491, EC 3.2.1.18). Catalysed by sialidase-1: nanH, cg1754.

The pathway described above: Sphingolipid metabolism - Corynebacterium glutamicum ATCC 13032 (Bielefeld)
KEGG pathway cgb00600
Class: Metabolism > Lipid metabolism
